A KEGG organism pathway
Organism: Massilia sp. WG5 (Prokaryotes > Bacteria > Betaproteobacteria > Massilia)
Genes are placed on KEGG's reference pathway by orthology. The organism may not use every step.

[Reactions]
- L-Tyrosine <=> 3-(4-Hydroxyphenyl)pyruvate. L-Tyrosine + 2-Oxoglutarate <=> 3-(4-Hydroxyphenyl)pyruvate + L-Glutamate (R00734, EC 2.6.1.1, 2.6.1.57, 2.6.1.9). Catalysed by aspartate aminotransferase: AM586_18125; histidinol-phosphate aminotransferase: AM586_08280, AM586_00450; aromatic-amino-acid transaminase: AM586_20370.
- Prephenate => 3-(4-Hydroxyphenyl)pyruvate. Prephenate + NAD+ <=> 3-(4-Hydroxyphenyl)pyruvate + CO2 + NADH + H+ (R01728, EC 1.3.1.12). Catalysed by prephenate dehydrogenase: AM586_08285.

The pathway described above: Novobiocin biosynthesis - Massilia sp. WG5
KEGG pathway masw00401
Class: Metabolism > Biosynthesis of other secondary metabolites
